Organism: Sphingobacterium haloxyli. Proteins placed by automatic annotation (unreviewed entries).

Sub-pathway: isopentenyl diphosphate from 1-deoxy-D-xylulose 5-phosphate
Step 1 of 6: 1-deoxy-D-xylulose-5-phosphate reductoisomerase (EC 1.1.1.267). Genes: dxr (C5745_03855, A0A2S9J6J3)
  2-C-methyl-D-erythritol 4-phosphate + NADP(+) = 1-deoxy-D-xylulose 5-phosphate + NADPH + H(+) [RHEA:13717]
Step 2 of 6: 2-C-methyl-D-erythritol 4-phosphate cytidylyltransferase (EC 2.7.7.60). Genes: ispD (C5745_09340, A0A2S9J3Z3)
  2-C-methyl-D-erythritol 4-phosphate + CTP + H(+) = 4-CDP-2-C-methyl-D-erythritol + diphosphate [RHEA:13429]
Step 3 of 6: 4-(cytidine 5'-diphospho)-2-C-methyl-D-erythritol kinase (EC 2.7.1.148). Genes: ispE (C5745_12090, A0A2S9J328)
  4-CDP-2-C-methyl-D-erythritol + ATP = 4-CDP-2-C-methyl-D-erythritol 2-phosphate + ADP + H(+) [RHEA:18437]
Step 4 of 6: 2-C-methyl-D-erythritol 2,4-cyclodiphosphate synthase (EC 4.6.1.12). Genes: ispF (C5745_10335, A0A2S9J3N3)
  4-CDP-2-C-methyl-D-erythritol 2-phosphate = 2-C-methyl-D-erythritol 2,4-cyclic diphosphate + CMP [RHEA:23864]
Step 5 of 6: (E)-4-hydroxy-3-methylbut-2-enyl-diphosphate synthase (flavodoxin) (EC 1.17.7.3); (E)-4-hydroxy-3-methylbut-2-enyl-diphosphate synthase (ferredoxin) (EC 1.17.7.1). Genes: ispG (C5745_10360, A0A2S9J370)
  (2E)-4-hydroxy-3-methylbut-2-enyl diphosphate + oxidized [flavodoxin] + H2O + 2 H(+) = 2-C-methyl-D-erythritol 2,4-cyclic diphosphate + reduced [flavodoxin] [RHEA:43604]
  (2E)-4-hydroxy-3-methylbut-2-enyl diphosphate + 2 oxidized [2Fe-2S]-[ferredoxin] + H2O = 2-C-methyl-D-erythritol 2,4-cyclic diphosphate + 2 reduced [2Fe-2S]-[ferredoxin] + H(+) [RHEA:26119]

Pathway: isopentenyl diphosphate biosynthesis via DXP pathway (isoprenoid biosynthesis) in Sphingobacterium haloxyli.
